Organism: Chenopodium quinoa
Source: MapMan bin assignment (PLAZA 5.0)

Genes assigned to this bin (6):
AUR62001984, AUR62010156, AUR62010469, AUR62030430, LOC110681654, LOC110682237

MapMan bin: RNA processing > RNA 3'-end processing > mRNA polyadenylation > poly(A) RNA polymerase activity > poly(A) RNA polymerase regulatory protein
Identifier: 16.3.1.1.2
Parent bin: RNA processing > RNA 3'-end processing > mRNA polyadenylation > poly(A) RNA polymerase activity
